FMN biosynthesis in Stygiolobus azoricus

Class: Cofactor biosynthesis. Proteins placed by automatic annotation (unreviewed entries).

Sub-pathway: FMN from riboflavin (CTP route)
Step 1 of 1: CTP-dependent riboflavin kinase (EC 2.7.1.161). Genes: ribK (D1868_04175, A0A650CNK6)
  riboflavin + CTP = CDP + FMN + H(+) [RHEA:25021]
